L-proline biosynthesis in Apostichopus japonicus

Class: Amino-acid biosynthesis. Proteins placed by automatic annotation (unreviewed entries).

Other members. Genes: BSL78_29396 (A0A2G8JDK2), BSL78_28770 (A0A2G8JFA4), BSL78_21544 (A0A2G8K0W3), BSL78_11848 (A0A2G8KTF3)
